One subsystem of AGORA2 Mobiluncus curtisii subsp holmesii ATCC 35242, a genome-scale metabolic model of Mobiluncus curtisii subsp holmesii ATCC 35242, version 2.01: 12 reactions and 16 genes.
Reactions are grouped by the subsystem they have in other AGORA2 strains.

- N6-(1,2-Dicarboxyethyl)-AMP ⇌ AMP + Fumarate in the cytoplasm. adenylsuccinate lyase (EC 4.3.2.2), encoded by WP_004011373.1 or HMPREF0576_RS07600 or WP_004011373.1 or HMPREF0576_RS07600.
- (S)-2-[5-Amino-1-(5-phospho-D-ribosyl)imidazole-4-carboxamido]succinate ⇌ 5-Amino-1-(5-Phospho-D-ribosyl)imidazole-4-carboxamide + Fumarate in the cytoplasm. adenylosuccinate lyase (EC 4.3.2.2), encoded by WP_004011373.1 or HMPREF0576_RS07600 or HMPREF0576_RS07600 or WP_004011373.1.
- 10-Formyltetrahydrofolate + 5-Amino-1-(5-Phospho-D-ribosyl)imidazole-4-carboxamide ⇌ 5-Formamido-1-(5-phospho-D-ribosyl)imidazole-4-carboxamide + 5,6,7,8-Tetrahydrofolate in the cytoplasm. Phosphoribosylaminoimidazolecarboxamide Formyltransferase (EC 2.1.2.3), encoded by 887899.3.561_12.peg.
- H2O + IMP ⇌ 5-Formamido-1-(5-phospho-D-ribosyl)imidazole-4-carboxamide in the cytoplasm. IMP Cyclohydrolase (EC 2.1.2.3, 3.5.4.10), encoded by 887899.3.561_12.peg.
- L-glutamine + H2O + 5-Phospho-alpha-D-ribose 1-diphosphate → L-glutamate + Diphosphate + 5-Phospho-beta-D-ribosylamine in the cytoplasm. Glutamine Phosphoribosyldiphosphate Amidotransferase (EC 2.4.2.14), encoded by 887899.3.1574.peg.
- ATP + Glycine + 5-Phospho-beta-D-ribosylamine → ADP + N1-(5-Phospho-D-ribosyl)glycinamide + H+ + phosphate in the cytoplasm. phosphoribosylglycinamide synthetase (EC 6.3.4.13), encoded by 887899.3.1641.peg.
- 10-Formyltetrahydrofolate + N1-(5-Phospho-D-ribosyl)glycinamide → N2-Formyl-N1-(5-phospho-D-ribosyl)glycinamide + H+ + 5,6,7,8-Tetrahydrofolate in the cytoplasm. phosphoribosylglycinamide formyltransferase, irreversible (EC 2.1.2.2), encoded by 887899.3.1251_4.peg or 887899.3.560_3.peg.
- ATP + N2-Formyl-N1-(5-phospho-D-ribosyl)glycinamide + L-glutamine + H2O → ADP + 2-(Formamido)-N1-(5-phospho-D-ribosyl)acetamidine + L-glutamate + H+ + phosphate in the cytoplasm. Phosphoribosylformylglycinamidine Synthase (EC 6.3.5.3), encoded by 887899.3.1593_5.peg or 887899.3.1594_6.peg or 887899.3.1595_7.peg.
- ATP + 2-(Formamido)-N1-(5-phospho-D-ribosyl)acetamidine → ADP + 5-amino-1-(5-phospho-D-ribosyl)imidazole + 2 H+ + phosphate in the cytoplasm. phosphoribosylaminoimidazole synthase (EC 6.3.3.1), encoded by 887899.3.1573_8.peg.
- 5-amino-1-(5-phospho-D-ribosyl)imidazole + ATP + Bicarbonate → 5-amino-1-(5-phospho-D-ribosyl)imidazole-4-carboxylate + ADP + H+ + phosphate in the cytoplasm. Phosphoribosylaminoimidazole carboxylase (EC 4.1.1.21), encoded by 887899.3.1447_22.peg or 887899.3.1448_9.peg.
- 5-amino-1-(5-phospho-D-ribosyl)imidazole-4-carboxylate + L-aspartate + ATP → (S)-2-[5-Amino-1-(5-phospho-D-ribosyl)imidazole-4-carboxamido]succinate + ADP + H+ + phosphate in the cytoplasm. phosphoribosylaminoimidazolesuccinocarboxamide synthase (EC 6.3.2.6), encoded by 887899.3.1596_10.peg.
- ATP + Formate + N1-(5-Phospho-D-ribosyl)glycinamide → ADP + N2-Formyl-N1-(5-phospho-D-ribosyl)glycinamide + H+ + phosphate in the cytoplasm. GAR transformylase-T (EC 2.1.2.-), encoded by WP_004010998.1 or HMPREF0576_RS05225.

Subsystem: Purine synthesis